FMN biosynthesis in Mucilaginibacter paludis DSM 18603

Class: Cofactor biosynthesis. Proteins placed by automatic annotation (unreviewed entries).

Sub-pathway: FMN from riboflavin (ATP route)
Step 1 of 1: riboflavin kinase (EC 2.7.1.26); FAD synthase (EC 2.7.7.2). Genes: Mucpa_1198 (H1YFX2)
  riboflavin + ATP = FMN + ADP + H(+) [RHEA:14357]
  FMN + ATP + H(+) = FAD + diphosphate [RHEA:17237]
